# RNA polymerase - Odocoileus virginianus (white-tailed deer)
KEGG pathway ovr03020
Organism: Odocoileus virginianus (white-tailed deer) (Eukaryotes > Animals > Mammals > Artiodactyla)
Derived from the reference map by orthology, which does not show that the pathway is active here.
Class: Genetic Information Processing > Transcription

Genes
  POLR1A (110134785): DNA-directed RNA polymerase I subunit RPA1 [K02999; EC 2.7.7.6]
  POLR1H (110127293): DNA-directed RNA polymerase I subunit RPA12 [K03000]
  POLR1B (110132581): DNA-directed RNA polymerase I subunit RPA2 [K03002; EC 2.7.7.6]
  POLR1F (110152930): DNA-directed RNA polymerase I subunit RPA43 [K03004]
  POLR1E (110131853): DNA-directed RNA polymerase I subunit RPA49 [K03005]
  POLR2A (110151775): DNA-directed RNA polymerase II subunit RPB1 [K03006; EC 2.7.7.6]
  POLR2L (110149599): DNA-directed RNA polymerases I, II, and III subunit RPABC5 [K03007]
  POLR2J (110121700): DNA-directed RNA polymerase II subunit RPB11 [K03008]
  139034867: DNA-directed RNA polymerase II subunit RPB11 [K03008]
  POLR2K (110151299): DNA-directed RNA polymerases I, II, and III subunit RPABC4 [K03009]
  POLR2B (110125034): DNA-directed RNA polymerase II subunit RPB2 [K03010; EC 2.7.7.6]
  POLR2C (110144017): DNA-directed RNA polymerase II subunit RPB3 [K03011]
  POLR2D (110132800): DNA-directed RNA polymerase II subunit RPB4 [K03012]
  POLR2E (110135332): DNA-directed RNA polymerases I, II, and III subunit RPABC1 [K03013]
  POLR2F (110138982): DNA-directed RNA polymerases I, II, and III subunit RPABC2 [K03014]
  POLR2G (110140900): DNA-directed RNA polymerase II subunit RPB7 [K03015]
  POLR2H (110128905): DNA-directed RNA polymerases I, II, and III subunit RPABC3 [K03016]
  POLR2I (110123665): DNA-directed RNA polymerase II subunit RPB9 [K03017]
  POLR3A (110128341): DNA-directed RNA polymerase III subunit RPC1 [K03018; EC 2.7.7.6]
  POLR3K (110141314): DNA-directed RNA polymerase III subunit RPC11 [K03019]
  110148867: DNA-directed RNA polymerases I and III subunit RPAC2 [K03020]
  POLR3B (110151938): DNA-directed RNA polymerase III subunit RPC2 [K03021; EC 2.7.7.6]
  POLR3H (110126987): DNA-directed RNA polymerase III subunit RPC8 [K03022]
  POLR3C (110144283): DNA-directed RNA polymerase III subunit RPC3 [K03023]
  POLR3GL (110144406): DNA-directed RNA polymerase III subunit RPC7 [K03024]
  POLR3G (110150234): DNA-directed RNA polymerase III subunit RPC7 [K03024]
  POLR3F (110128193): DNA-directed RNA polymerase III subunit RPC6 [K03025]
  POLR3D (110141173): DNA-directed RNA polymerase III subunit RPC4 [K03026]
  POLR1C (110150928): DNA-directed RNA polymerases I and III subunit RPAC1 [K03027]
  POLR3E (110144447): DNA-directed RNA polymerase III subunit RPC5 [K14721]
  POLR2M (110145736): DNA-directed RNA polymerase II subunit GRINL1A [K21987]
  CRCP (110125066): DNA-directed RNA polymerase III subunit RPC9 [K25304]
  POLR1G (110139936): DNA-directed RNA polymerase I subunit RPA34 [K25436]
